Histidine biosynthesis in Palaeococcus pacificus DY20341

Genome GCF_000725425.1 (Euryarchaeota); 10 of 11 orthologous groups present.

- PrsA, Phosphoribosylpyrophosphate synthetase (COG0462; EC 2.7.6.1): PAP_RS03595 (WP_048164736.1, 284 aa)
- HisG, ATP phosphoribosyltransferase (COG0040; EC 2.4.2.17): PAP_RS03810 (WP_048164774.1, 205 aa)
- HisI2, Phosphoribosyl-ATP pyrophosphohydrolase (COG0140; EC 3.6.1.31): PAP_RS03840 (WP_048164779.1, 210 aa)
- HisI1, Phosphoribosyl-AMP cyclohydrolase (COG0139; EC 3.5.4.19): PAP_RS03840 (WP_048164779.1, 210 aa)
- HisA, Phosphoribosylformimino-5-aminoimidazole carboxamide ribonucleotide (ProFAR) isomerase (COG0106; EC 5.3.1.16): PAP_RS03830 (WP_048164777.1, 227 aa)
- HisF, Imidazole glycerol-phosphate, synthase subunit (COG0107; EC 4.3.2.10): PAP_RS03835 (WP_048164778.1, 251 aa)
- HisH, Imidazole glycerol-phosphate synthase, glutamine amidotransferase subunit (COG0118; EC 4.3.2.10): PAP_RS03825 (WP_048164776.1, 195 aa)
- HisB2, Imidazole glycerol-phosphate dehydratase (COG0131; EC 4.2.1.19): PAP_RS03820 (WP_048165926.1, 176 aa)
- HIS2, Histidinol phosphatase, PHP family (COG1387; EC 3.1.3.15): PAP_RS02455 (WP_201769547.1, 215 aa)
- HisD, Histidinol dehydrogenase (COG0141; EC 1.1.1.23): PAP_RS03815 (WP_048164775.1, 377 aa)
Not found in this genome: HisB1/GmhB (COG0241)
